Glutamate metabolism in Halomonas subglaciescola ACAM 12
Subsystem of EMBL GEMs Halomonas subglaciescola ACAM 12, a genome-scale metabolic model of Halomonas subglaciescola ACAM 12. It holds 6 reactions and 8 genes.
The model file names no subsystems; reactions are grouped by the subsystem or pathway that their identifiers have in BiGG, VMH, KEGG or MetaCyc, so a group may be only a fragment of its pathway.

1. Glutaminase, EC 6.3.5.5
   L-Glutamine + H2O => L-Glutamate + Ammonium  (periplasm)
   Genes: WP_079554855.1

2. Glutamine synthetase, EC 6.3.1.2
   ATP + L-Glutamate + Ammonium => ADP + L-Glutamine + H+ + Phosphate  (cytosol)
   Genes: WP_079551899.1 or WP_079552682.1

3. Glutaminase, EC 6.3.5.5
   L-Glutamine + H2O => L-Glutamate + Ammonium  (cytosol)
   Genes: WP_079554684.1

4. Glutamate dehydrogenase  NAD, EC 1.4.1.4
   L-Glutamate + H2O + NAD+ => 2-Oxoglutarate + H+ + NADH + Ammonium  (cytosol)
   Genes: WP_079554463.1

5. Glutamate dehydrogenase (NADP), EC 1.4.1.4
   L-Glutamate + H2O + NADP+ <=> 2-Oxoglutarate + H+ + NADPH + Ammonium  (cytosol)
   Genes: WP_079554764.1

6. Glutamate synthase (NADPH), EC 1.4.1.13
   2-Oxoglutarate + L-Glutamine + H+ + NADPH => 2 L-Glutamate + NADP+  (cytosol)
   Genes: WP_079554139.1 and WP_079554141.1

Genes: WP_079551899.1, WP_079552682.1, WP_079554463.1, WP_079554764.1, WP_079554684.1, WP_079554855.1, WP_079554139.1, WP_079554141.1